Glutathione metabolism in Thalassovita taeanensis

Class: Sulfur metabolism. Proteins placed by automatic annotation (unreviewed entries).

Member: gamma-glutamyltransferase (EC 2.3.2.2); glutathione gamma-glutamate hydrolase (EC 3.4.19.13). Genes: SAMN04488092_107161 (A0A1H9GFQ3)
  an N-terminal (5-L-glutamyl)-[peptide] + an alpha-amino acid = 5-L-glutamyl amino acid + an N-terminal L-alpha-aminoacyl-[peptide] [RHEA:23904]
  glutathione + H2O = L-cysteinylglycine + L-glutamate [RHEA:28807]
  an S-substituted glutathione + H2O = an S-substituted L-cysteinylglycine + L-glutamate [RHEA:59468]
